Pathway: Propanoate metabolism - Sulfolobales archaeon HS-7
KEGG pathway sahs00640
Organism: Sulfolobales archaeon HS-7 (Prokaryotes > Archaea > Thermoproteota > unclassified Sulfolobales)
Projected from a reference pathway through KEGG orthologs, so not all of it need apply to this organism.
Class: Metabolism > Carbohydrate metabolism

## Propanoyl-CoA metabolism, propanoyl-CoA => succinyl-CoA (module M00741, partly present)
Step 1: Propanoyl-CoA => (S)-Methylmalonyl-CoA. Reaction R01859. No gene is listed for this step.
Step 2: (S)-Methylmalonyl-CoA <=> (R)-Methylmalonyl-CoA. (R)-Methylmalonyl-CoA <=> (S)-Methylmalonyl-CoA (R02765, EC 5.1.99.1). Catalysed by methylmalonyl-CoA/ethylmalonyl-CoA epimerase: HS7_16280.
Step 3: (R)-Methylmalonyl-CoA <=> Succinyl-CoA (R00833, EC 5.4.99.2). Catalysed by methylmalonyl-CoA mutase, N-terminal domain: HS7_16440; methylmalonyl-CoA mutase, C-terminal domain: HS7_09210.

## Further reactions
* Propenoyl-CoA <=> 3-Hydroxypropionyl-CoA. 3-Hydroxypropionyl-CoA <=> Propenoyl-CoA + H2O (R03045, EC 4.2.1.17). Catalysed by enoyl-CoA hydratase: HS7_15890.
* 2-Methylcitrate => (Z)-But-2-ene-1,2,3-tricarboxylate. 2-Methylcitrate <=> (Z)-But-2-ene-1,2,3-tricarboxylate + H2O (R04424, EC 4.2.1.79). Catalysed by 2-methylcitrate dehydratase: HS7_02490.
* (2S,3R)-3-Hydroxybutane-1,2,3-tricarboxylate <=> Succinate. (2S,3R)-3-Hydroxybutane-1,2,3-tricarboxylate <=> Pyruvate + Succinate (R00409, EC 4.1.3.30). Catalysed by methylisocitrate lyase: HS7_02500.
* Propanoyl-CoA <=> Propionyladenylate. Propionyladenylate + CoA <=> AMP + Propanoyl-CoA (R00926, EC 6.2.1.1). Catalysed by acetyl-CoA synthetase: HS7_02430, HS7_02440, HS7_03220, HS7_10900.
* Propionyladenylate <=> Propanoate. ATP + Propanoate <=> Diphosphate + Propionyladenylate (R01354, EC 6.2.1.1). Catalysed by acetyl-CoA synthetase: HS7_02430, HS7_02440, HS7_03220, HS7_10900.
* Enzyme N6-(dihydrolipoyl)lysine => Enzyme N6-(lipoyl)lysine. Enzyme N6-(dihydrolipoyl)lysine + NAD+ <=> Enzyme N6-(lipoyl)lysine + NADH + H+ (R07618, EC 1.8.1.4). Catalysed by dihydrolipoyl dehydrogenase: HS7_00440, HS7_09160, HS7_16080, HS7_16140.
* beta-Alanine <=> 3-Oxopropanoate. beta-Alanine + 2-Oxoglutarate <=> 3-Oxopropanoate + L-Glutamate (R00908, EC 2.6.1.19). Catalysed by 4-aminobutyrate aminotransferase: HS7_01230.
* Succinate <=> Succinyl-CoA. ATP + Succinate + CoA <=> ADP + Orthophosphate + Succinyl-CoA (R00405, EC 6.2.1.5). Catalysed by succinyl-CoA synthetase alpha subunit: HS7_08700; succinyl-CoA synthetase beta subunit: HS7_08710.
